Phosphatidylethanolamine biosynthesis in Vibrio alginolyticus NBRC 15630 = ATCC 17749

Class: Phospholipid metabolism. Proteins placed by automatic annotation (unreviewed entries).

Sub-pathway: phosphatidylethanolamine from CDP-diacylglycerol
Step 2 of 2: phosphatidylserine decarboxylase (EC 4.1.1.65). Genes: psd (N646_1916, A0A2I3CBX7)
  a 1,2-diacyl-sn-glycero-3-phospho-L-serine + H(+) = a 1,2-diacyl-sn-glycero-3-phosphoethanolamine + CO2 [RHEA:20828]
